Pathway: Monobactam biosynthesis - Streptococcus lutetiensis
KEGG pathway slu00261
Organism: Streptococcus lutetiensis (Prokaryotes > Bacteria > Bacilli > Streptococcus)
Projected from a reference pathway through KEGG orthologs, so not all of it need apply to this organism.
Class: Metabolism > Biosynthesis of other secondary metabolites

[Reactions]
- L-Aspartate => 4-Phospho-L-aspartate. ATP + L-Aspartate <=> ADP + 4-Phospho-L-aspartate (R00480, EC 2.7.2.4). Catalysed by aspartate kinase: KE3_0384.
- Pyruvate + L-Aspartate 4-semialdehyde => (2S,4S)-4-Hydroxy-2,3,4,5-tetrahydrodipicolinate. L-Aspartate 4-semialdehyde + Pyruvate <=> (2S,4S)-4-Hydroxy-2,3,4,5-tetrahydrodipicolinate + H2O (R10147, EC 4.3.3.7). Catalysed by 4-hydroxy-tetrahydrodipicolinate synthase: KE3_1038.
- (2S,4S)-4-Hydroxy-2,3,4,5-tetrahydrodipicolinate => 2,3,4,5-Tetrahydrodipicolinate. 2,3,4,5-Tetrahydrodipicolinate + NAD+ + H2O <=> (2S,4S)-4-Hydroxy-2,3,4,5-tetrahydrodipicolinate + NADH + H+ (R04198, EC 1.17.1.8). Catalysed by 4-hydroxy-tetrahydrodipicolinate reductase: KE3_1190.
- (2S,4S)-4-Hydroxy-2,3,4,5-tetrahydrodipicolinate => 2,3,4,5-Tetrahydrodipicolinate. 2,3,4,5-Tetrahydrodipicolinate + NADP+ + H2O <=> (2S,4S)-4-Hydroxy-2,3,4,5-tetrahydrodipicolinate + NADPH + H+ (R04199, EC 1.17.1.8). Catalysed by 4-hydroxy-tetrahydrodipicolinate reductase: KE3_1190.

[Other genes on the map]
- KE3_1039: aspartate-semialdehyde dehydrogenase [K00133; EC 1.2.1.11]
